Gemmobacter-aquarius (paromita98/RECONSTRUCTION-OF-GENOME-SCALE-METABOLIC-MODEL): dTDP-L-rhamnose biosynthesis
Organism: Paragemmobacter aquarius
10 reactions and 4 genes.

1. alpha-D-Glucose 1-phosphate 1,6-phosphomutase (rxn00704_c0), EC 5.4.2.2, 2.7.5.1
   Glucose-1-phosphate <=> D-glucose-6-phosphate  (cytosol)
   Genes: NZ_CP028918_1_1845861_1844242

2. D-Ribose 1,5-phosphomutase (rxn00778_c0), EC 5.4.2.2, 2.7.5.1
   Ribose 1-phosphate <=> ribose-5-phosphate  (cytosol)
   Genes: NZ_CP028918_1_1845861_1844242 or NZ_CP028918_1_2767470_2766277

3. dTTP:alpha-D-glucose-1-phosphate thymidylyltransferase (rxn01675_c0), EC 2.7.7.24
   Glucose-1-phosphate + TTP <=> PPi + dTDPglucose  (cytosol)
   Genes: NZ_CP028918_1_3403946_3404824

4. dTDPglucose 4,6-hydro-lyase (rxn01997_c0), EC 4.2.1.46
   dTDPglucose => H2O + dTDP-4-oxo-6-deoxy-D-glucose  (cytosol)
   Genes: NZ_CP028918_1_3402052_3403077

5. dTDP-4-dehydro-6-deoxy-D-glucose 3,5-epimerase (rxn02000_c0), EC 5.1.3.13
   dTDP-4-oxo-6-deoxy-D-glucose <=> dTDP-4-oxo-L-rhamnose  (cytosol)

6. dTDP-6-deoxy-L-mannose:NADP+ 4-oxidoreductase (rxn02003_c0), EC 1.1.1.133
   NADP + dTDP-rhamnose <=> H+ + NADPH + dTDP-4-oxo-L-rhamnose  (cytosol)

7. alpha-D-Hexose 1-phosphate 1,6-phosphomutase (rxn02379_c0), EC 5.4.2.2, 2.7.5.1
   alpha-D-Hexose 1-phosphate <=> alpha-D-Hexose 6-phosphate  (cytosol)
   Genes: NZ_CP028918_1_1845861_1844242

8. dTDP-6-deoxy-L-mannose:NADP+ 4-oxidoreductase (rxn03269_c0), EC 1.1.1.133
   NADP + GDP-L-rhamnose <=> H+ + NADPH + GDP-4-oxo-L-rhamnose  (cytosol)

9. alpha-D-glucose 1,6-phosphomutase (rxn12204_c0), EC 5.4.2.2, 2.7.5.1
   Glucose-1-phosphate <=> beta-D-Glucose 6-phosphate  (cytosol)
   Genes: NZ_CP028918_1_1845861_1844242

10. D-Ribose 1,5-phosphomutase (rxn15115_c0), EC 5.4.2.2, 2.7.5.1
   Ribose 1-phosphate <=> alpha-D-Ribose 5-phosphate  (cytosol)
   Genes: NZ_CP028918_1_1845861_1844242 or NZ_CP028918_1_2767470_2766277